Organism: archaeon GW2011 AR10, genome GCA_000830275.1 (Other_Archaea); 2 of 14 orthologous groups of one pathway present.

- GlnS, Glutamyl-tRNA synthetase (COG0008; EC 6.1.1.17): QT03_C0001G0893 (AJF60379.1, 549 aa)
  tRNA(Glu) + L-glutamate + ATP = L-glutamyl-tRNA(Glu) + AMP + diphosphate
- HemY, Protoporphyrinogen IX oxidase (COG1232; EC 1.3.3.4): QT03_C0001G0604 (AJF60100.1, 433 aa), QT03_C0001G0643 (AJF60139.1, 429 aa), QT03_C0001G0671 (AJF60167.1, 456 aa)
  protoporphyrinogen IX + 3 O2 = protoporphyrin IX + 3 H2O2
Not found in this genome: HemA (COG0373), HemL (COG0001), HemB (COG0113), HemC (COG0181), HemD (COG1587), HemE (COG0407), HemF (COG0408), HemN (COG0635), FldA (COG0716), HemJ (COG1981), HemH (COG0276), CysG2 (COG1648)

Pathway or system: Heme biosynthesis.
